Protein modification > phosphorylation > AGC protein kinase superfamily
Helianthus annuus, MapMan bin assignment (PLAZA 5.0)

Identifier: 18.4.6
Parent bin: Protein modification > phosphorylation
Child terms with annotated genes: Protein modification > phosphorylation > AGC protein kinase superfamily > protein kinase (MAST) (5); Protein modification > phosphorylation > AGC protein kinase superfamily > protein kinase (PDK) (2); Protein modification > phosphorylation > AGC protein kinase superfamily > protein kinase (AGC-VI/PKA) (5); Protein modification > phosphorylation > AGC protein kinase superfamily > protein kinase (AGC-VII/NDR) (7); Protein modification > phosphorylation > AGC protein kinase superfamily > protein kinase (AGC-VIII) (30)

Protein modification > phosphorylation > AGC protein kinase superfamily > protein kinase (MAST) (5):
HanXRQChr05g0151841, HanXRQChr17g0545761, HanXRQChr05g0142661, HanXRQChr06g0166001, HanXRQChr08g0223871

Protein modification > phosphorylation > AGC protein kinase superfamily > protein kinase (PDK) (2):
HanXRQChr08g0218051, HanXRQChr12g0368411

Protein modification > phosphorylation > AGC protein kinase superfamily > protein kinase (AGC-VI/PKA) (5):
HanXRQChr16g0503431, HanXRQChr09g0271471, HanXRQChr05g0144271, HanXRQChr01g0000571, HanXRQChr01g0000551

Protein modification > phosphorylation > AGC protein kinase superfamily > protein kinase (AGC-VII/NDR) (7):
- HanXRQChr03g0091511
- HanXRQChr04g0108651
- HanXRQChr09g0267571
- HanXRQChr10g0280831
- HanXRQChr10g0309771
- HanXRQChr13g0421211
- HanXRQChr13g0421441

Protein modification > phosphorylation > AGC protein kinase superfamily > protein kinase (AGC-VIII) (30):
- HanXRQChr11g0334361
- HanXRQChr15g0484701
- HanXRQChr02g0056451
- HanXRQChr15g0475271
- HanXRQChr10g0307441
- HanXRQChr01g0029121
- HanXRQChr04g0103261
- HanXRQChr12g0356441
- HanXRQChr06g0172201
- HanXRQChr08g0233281
- HanXRQChr03g0093071
- HanXRQChr05g0160131
- HanXRQChr04g0107921
- HanXRQChr13g0403961
- HanXRQChr04g0112381
- HanXRQChr06g0167911
- HanXRQChr07g0197311
- HanXRQChr10g0316811
- HanXRQChr07g0194211
- HanXRQChr07g0198981
- HanXRQChr11g0329991
- HanXRQChr13g0423221
- HanXRQChr16g0515701
- HanXRQChr11g0351411
- HanXRQChr14g0451661
- HanXRQChr16g0530481
- HanXRQChr04g0110211
- HanXRQChr17g0558181
- HanXRQChr11g0323781
- HanXRQChr08g0231741
